Organism: Paracoccus litorisediminis. Proteins placed by automatic annotation (unreviewed entries).

Sub-pathway: glycolate from 2-phosphoglycolate
Step 1 of 1: phosphoglycolate phosphatase (EC 3.1.3.18). Genes: gph (GL300_19985, A0A844HQR5)
  2-phosphoglycolate + H2O = glycolate + phosphate [RHEA:14369]

Pathway: glycolate biosynthesis (organic acid metabolism) in Paracoccus litorisediminis.
